A KEGG organism pathway
Organism: Komagataella phaffii (Eukaryotes > Fungi > Ascomycetes > Pichiomycetes)
Derived from the reference map by orthology, which does not show that the pathway is active here.

Reaction sequence 1 (genes listed for only part of it):
(1) 4-Hydroxybenzoate + all-trans-Polyprenyl diphosphate => 4-Hydroxy-3-polyprenylbenzoate. all-trans-Polyprenyl diphosphate + 4-Hydroxybenzoate <=> 4-Hydroxy-3-polyprenylbenzoate + Diphosphate (R05000, EC 2.5.1.39). Catalysed by 4-hydroxybenzoate polyprenyltransferase: PAS_chr3_0291.
(2) 4-Hydroxy-3-polyprenylbenzoate => 3,4-Dihydroxy-5-polyprenylbenzoate. 4-Hydroxy-3-polyprenylbenzoate + 2 Reduced [2Fe-2S] ferredoxin + Oxygen + 2 H+ <=> 3,4-Dihydroxy-5-polyprenylbenzoate + 2 Oxidized [2Fe-2S] ferredoxin + H2O (R08770, EC 1.14.15.45). Catalysed by 4-hydroxy-3-polyprenylbenzoate 5-hydroxylase / 2-methoxy-6-polyprenylphenol 4-hydroxylase: PAS_chr2-2_0303.
(3) 3,4-Dihydroxy-5-polyprenylbenzoate => 3-Methoxy-4-hydroxy-5-polyprenylbenzoate. 3,4-Dihydroxy-5-polyprenylbenzoate + S-Adenosyl-L-methionine <=> 3-Methoxy-4-hydroxy-5-polyprenylbenzoate + S-Adenosyl-L-homocysteine (R08771, EC 2.1.1.114). Catalysed by polyprenyldihydroxybenzoate methyltransferase / 3-demethylubiquinol 3-O-methyltransferase: PAS_chr3_0169.
(4) 3-Methoxy-4-hydroxy-5-polyprenylbenzoate => 2-Polyprenyl-6-methoxyphenol. 3-Methoxy-4-hydroxy-5-polyprenylbenzoate <=> 2-Polyprenyl-6-methoxyphenol + CO2 (R08772, EC 4.1.1.130). Catalysed by 4-hydroxy-3-methoxy-5-polyprenylbenzoate decarboxylase: PAS_chr3_0725.
(5) 2-Polyprenyl-6-methoxyphenol => 2-Methoxy-6-all-trans-polyprenyl-1,4-benzoquinol. 2-Polyprenyl-6-methoxyphenol + 2 Reduced [2Fe-2S] ferredoxin + Oxygen + 2 H+ <=> 2-Methoxy-6-all-trans-polyprenyl-1,4-benzoquinol + 2 Oxidized [2Fe-2S] ferredoxin + H2O (R13426, EC 1.14.15.46). Catalysed by 4-hydroxy-3-polyprenylbenzoate 5-hydroxylase / 2-methoxy-6-polyprenylphenol 4-hydroxylase: PAS_chr2-2_0303.
(6) 2-Methoxy-6-all-trans-polyprenyl-1,4-benzoquinol => 5-Methoxy-2-methyl-3-(all-trans-polyprenyl)benzene-1,4-diol. S-Adenosyl-L-methionine + 2-Methoxy-6-all-trans-polyprenyl-1,4-benzoquinol <=> S-Adenosyl-L-homocysteine + 5-Methoxy-2-methyl-3-(all-trans-polyprenyl)benzene-1,4-diol (R09737, EC 2.1.1.201). Catalysed by 2-methoxy-6-polyprenyl-1,4-benzoquinol methylase: PAS_chr2-1_0763.
(7) 5-Methoxy-2-methyl-3-(all-trans-polyprenyl)benzene-1,4-diol <=> 2-Polyprenyl-3-methyl-6-methoxy-1,4-benzoquinone. Reaction R13456. No gene is listed for this step.
(8) 2-Polyprenyl-3-methyl-6-methoxy-1,4-benzoquinone => 2-Polyprenyl-3-methyl-5-hydroxy-6-methoxy-1,4-benzoquinone. 2-Polyprenyl-3-methyl-6-methoxy-1,4-benzoquinone + NADH + Oxygen <=> 2-Polyprenyl-3-methyl-5-hydroxy-6-methoxy-1,4-benzoquinone + NAD+ + H2O (R13408, EC 1.14.13.253). Catalysed by 3-demethoxyubiquinone 3-hydroxylase (NADH): PAS_chr1-1_0169.
(9) 2-Polyprenyl-3-methyl-5-hydroxy-6-methoxy-1,4-benzoquinone <=> Ubiquinone. 2-Polyprenyl-3-methyl-5-hydroxy-6-methoxy-1,4-benzoquinone + S-Adenosyl-L-methionine <=> Ubiquinone + S-Adenosyl-L-homocysteine (R08781, EC 2.1.1.64). Catalysed by polyprenyldihydroxybenzoate methyltransferase / 3-demethylubiquinol 3-O-methyltransferase: PAS_chr3_0169.

Further reactions:
* 5-Methoxy-2-methyl-3-(all-trans-polyprenyl)benzene-1,4-diol => 3-Demethylubiquinol. 5-Methoxy-2-methyl-3-(all-trans-polyprenyl)benzene-1,4-diol + Reduced acceptor + Oxygen <=> 3-Demethylubiquinol + Acceptor + H2O (R12067, EC 1.14.99.60). Catalysed by 3-demethoxyubiquinol 3-hydroxylase: PAS_chr1-1_0169.
* Phylloquinone => Phylloquinol. Phylloquinone + NADH + H+ <=> Phylloquinol + NAD+ (R03816, EC 1.6.5.2). Catalysed by NAD(P)H dehydrogenase (quinone): PAS_chr1-1_0449.
* Links 2-Polyprenyl-3-methyl-6-methoxy-1,4-benzoquinone and 2-Polyprenyl-3-methyl-5-hydroxy-6-methoxy-1,4-benzoquinone. 2-Polyprenyl-3-methyl-6-methoxy-1,4-benzoquinone + Reduced acceptor + Oxygen <=> 2-Polyprenyl-3-methyl-5-hydroxy-6-methoxy-1,4-benzoquinone + Acceptor + H2O (R08775, EC 1.14.13.-). Catalysed by 3-demethoxyubiquinol 3-hydroxylase: PAS_chr1-1_0169.
* Menaquinone => Menaquinol. Menaquinone + H+ + NADH <=> Menaquinol + NAD+ (R02964, EC 1.6.5.2). Catalysed by NAD(P)H dehydrogenase (quinone): PAS_chr1-1_0449.
* L-Tyrosine => 3-(4-Hydroxyphenyl)pyruvate. L-Tyrosine + 2-Oxoglutarate <=> 3-(4-Hydroxyphenyl)pyruvate + L-Glutamate (R00734, EC 2.6.1.5, 2.6.1.57). Catalysed by aromatic amino acid aminotransferase I / 2-aminoadipate transaminase: PAS_chr1-4_0608.
* 3-(4-Hydroxyphenyl)pyruvate => Homogentisate. 3-(4-Hydroxyphenyl)pyruvate + Oxygen <=> Homogentisate + CO2 (R02521, EC 1.13.11.27). Catalysed by 4-hydroxyphenylpyruvate dioxygenase: PAS_chr4_0335.
* 2-Hexaprenyl-3-methyl-5-hydroxy-6-methoxy-1,4-benzoquinone => Ubiquinone. 2-Hexaprenyl-3-methyl-5-hydroxy-6-methoxy-1,4-benzoquinone + S-Adenosyl-L-methionine <=> Ubiquinone-6 + S-Adenosyl-L-homocysteine (R02175, EC 2.1.1.64). Catalysed by polyprenyldihydroxybenzoate methyltransferase / 3-demethylubiquinol 3-O-methyltransferase: PAS_chr3_0169.
* S-Adenosyl-L-methionine + 3-Demethylubiquinone-9 <=> S-Adenosyl-L-homocysteine + Ubiquinone-9 (R07235, EC 2.1.1.64). Catalysed by polyprenyldihydroxybenzoate methyltransferase / 3-demethylubiquinol 3-O-methyltransferase: PAS_chr3_0169.
* 2-Polyprenyl-6-methoxyphenol + Oxygen <=> 2-Polyprenyl-6-methoxy-1,4-benzoquinone + H2O (R08773, EC 1.14.13.-). Catalysed by 4-hydroxy-3-polyprenylbenzoate 5-hydroxylase / 2-methoxy-6-polyprenylphenol 4-hydroxylase: PAS_chr2-2_0303.
* 2-Polyprenyl-6-methoxy-1,4-benzoquinone + S-Adenosyl-L-methionine <=> 2-Polyprenyl-3-methyl-6-methoxy-1,4-benzoquinone + S-Adenosyl-L-homocysteine (R08774). Catalysed by 2-methoxy-6-polyprenyl-1,4-benzoquinol methylase: PAS_chr2-1_0763.

Compounds on the reference map, across all species:
L-Tyrosine; 4-Hydroxybenzoate; p-Coumaroyl-CoA; Chorismate; Geranyl diphosphate; Geranylgeranyl diphosphate; Ubiquinol; trans-Cinnamate; Homogentisate; 4-Coumarate; Menaquinone; Isochorismate; 3-(4-Hydroxyphenyl)pyruvate; Phylloquinone; alpha-Tocopherol; gamma-Tocopherol; 2-Succinylbenzoate; 4-Hydroxybenzoyl-CoA; 2-Succinylbenzoyl-CoA; Phylloquinol; 1,4-Dihydroxy-2-naphthoate; (R)-3-(4-Hydroxyphenyl)lactate; 4-(beta-D-Glucosyloxy)benzoate; all-trans-Nonaprenyl diphosphate; Phytyl diphosphate; 2-Polyprenylphenol; (1R,6R)-6-Hydroxy-2-succinylcyclohexa-2,4-diene-1-carboxylate; Menaquinol; all-trans-Polyprenyl diphosphate; 4-Hydroxy-3-polyprenylbenzoate; Vitamin K1 epoxide; Spirodilactone; Geranylhydroquinone; 2-Phytyl-1,4-naphthoquinone; delta-Tocopherol; beta-Tocopherol; alpha-Tocotrienol; beta-Tocotrienol; gamma-Tocotrienol; delta-Tocotrienol; 1,4-Dihydroxy-2-naphthoyl-CoA; 2-Methyl-6-phytylquinol; 2,3-Dimethyl-5-phytylquinol; 2-Succinyl-5-enolpyruvyl-6-hydroxy-3-cyclohexene-1-carboxylate; Plastoquinol-9; Futalosine; Dehypoxanthine futalosine; Cyclic dehypoxanthine futalosine; 1,4-Dihydroxy-6-naphthoate; Shikonin; 2-Polyprenyl-6-hydroxyphenol; 2-Polyprenyl-6-methoxyphenol; 3,4-Dihydroxy-5-polyprenylbenzoate; 3-Methoxy-4-hydroxy-5-polyprenylbenzoate; 2-Methyl-6-solanyl-1,4-benzoquinol; Geranyl-hydroxybenzoate; 3''-Hydroxy-geranylhydroquinone; Deoxyshikonin; Dihydroechinofuran; Dihydroshikonofuran; Demethylmenaquinol; 2-Methoxy-6-all-trans-polyprenyl-1,4-benzoquinol; 5-Methoxy-2-methyl-3-(all-trans-polyprenyl)benzene-1,4-diol; 2,3-Epoxymenaquinone; 6-Geranylgeranyl-2-methylbenzene-1,4-diol; 6-Geranylgeranyl-2,3-dimethylbenzene-1,4-diol; 3-[(1-Carboxyvinyl)oxy]benzoate; 6-Amino-6-deoxyfutalosine; Demethylphylloquinol; 3-Demethylubiquinol; 2-Carboxy-1,4-naphthoquinone

This pathway is Ubiquinone and other terpenoid-quinone biosynthesis - Komagataella phaffii.
KEGG pathway ppa00130
Class: Metabolism > Metabolism of cofactors and vitamins

Ubiquinone (UQ), also called coenzyme Q, and plastoquinone (PQ) are electron carriers in oxidative phosphorylation and photosynthesis, respectively. The quinoid nucleus of ubiquinone is derived from the shikimate pathway; 4-hydroxybenzoate is directly formed from chorismate in bacteria, while it can be formed from either chorismate or tyrosine in yeast. The following biosynthesis of terpenoid moiety involves reactions of prenylation, decarboxylation, and three hydroxylations alternating with three methylations. The order of these reactions are somewhat different between bacteria and yeast. Phylloquinone (vitamin K1), menaquinone (vitamin K2), and tocopherol (vitamin E) are fat-soluble vitamins. Phylloquinone is a compound present in all photosynthetic plants serving as a cofactor for photosystem I-mediated electron transport. Menaquinone is an obligatory component of the electron-transfer pathway in bacteria.

Modules complete in this genome:
* Ubiquinone biosynthesis, eukaryotes, 4-hydroxybenzoate + polyprenyl-PP => ubiquinone (M00128)

Related pathways:
* Oxidative phosphorylation; Phenylalanine, tyrosine and tryptophan biosynthesis; Terpenoid backbone biosynthesis
